Carnitine biosynthesis in Adineta ricciae

Class: Amine and polyamine biosynthesis. Proteins placed by automatic annotation (unreviewed entries).

Member: trimethyllysine dioxygenase (EC 1.14.11.8). Genes: XAT740_LOCUS9436 (A0A814BLL4), XAT740_LOCUS18982 (A0A814Q1L2), XAT740_LOCUS19150 (A0A814Q9X7), XAT740_LOCUS1303 (A0A815CFB5)
  N(6),N(6),N(6)-trimethyl-L-lysine + 2-oxoglutarate + O2 = (3S)-3-hydroxy-N(6),N(6),N(6)-trimethyl-L-lysine + succinate + CO2 [RHEA:14181]
Other members. Genes: XAT740_LOCUS38944 (A0A813WNH5), XAT740_LOCUS524 (A0A814AFI4)
